L-phenylalanine biosynthesis in Solemya velesiana gill symbiont

Class: Amino-acid biosynthesis. Proteins placed by automatic annotation (unreviewed entries).

Sub-pathway: phenylpyruvate from prephenate
Step 1 of 1: prephenate dehydratase (EC 4.2.1.51); chorismate mutase (EC 5.4.99.5). Genes: BOW51_07570 (A0A1T2KU22)
  prephenate + H(+) = 3-phenylpyruvate + CO2 + H2O [RHEA:21648]
  chorismate = prephenate [RHEA:13897]
